Organism: Zea mays
Source: MapMan bin assignment (MapMan store resource 537)

Genes assigned to this bin (2):
- LOC100285218 (uncharacterized LOC100285218)
- LOC101027221 (Beta-adaptin-like protein A)

MapMan bin: Vesicle trafficking > multi-pathway trafficking regulation > clathrin coated vesicle (CCV) machinery > AP-4 vacuole cargo adaptor complex > large subunit beta (AP4B)
Identifier: 22.5.1.5.2
Parent bin: Vesicle trafficking > multi-pathway trafficking regulation > clathrin coated vesicle (CCV) machinery > AP-4 vacuole cargo adaptor complex
